EMBL GEMs Acidiphilium angustum ATCC 35903: Valine, leucine and isoleucine degradation
Organism: Acidiphilium angustum ATCC 35903
5 reactions and 4 genes.
The model file names no subsystems; reactions are grouped by the subsystem or pathway that their identifiers have in BiGG, VMH, KEGG or MetaCyc, so a group may be only a fragment of its pathway.

- H2O + 2-Methylprop-2-enoyl-CoA -> (S)-3-Hydroxyisobutyryl-CoA in the cytosol. 3-hydroxyacyl-CoA dehydratase (3-hydroxyisobutyryl-CoA) (mitochondria) (EC 4.2.1.17), no gene assigned.
- H2O + Trans-2-Methylbut-2-enoyl-CoA <-> (S)-3-Hydroxy-2-methylbutyryl-CoA in the cytosol. 2 Methylprop 2 enoyl CoA  2 Methylbut 2 enoyl CoA (EC 4.2.1.17), encoded by WP_029311469.1.
- NAD+ + (S)-3-Hydroxy-2-methylbutyryl-CoA <-> H+ + NADH + 2-Methyl-3-acetoacetyl-CoA in the cytosol. 3 hydroxyacyl CoA dehydrogenase  2 Methylacetoacetyl CoA (EC 1.1.1.35), encoded by WP_029312635.1.
- CoA + 2-Methyl-3-acetoacetyl-CoA -> Acetyl-CoA + Propanoyl-CoA in the cytosol. 2-Methylacetyl-CoA thiolase (EC 2.3.1.9), encoded by WP_029312634.1 or WP_029313483.1.
- (S)-3-Methyl-2-oxopentanoate + CoA + NAD+ -> CO2 + NADH + 2-Methylbutanoyl-CoA in the cytosol. 2-oxoisovalerate dehydrogenase (acylating; 3-methyl-2-oxopentanoate) (EC 1.2.1.25), no gene assigned.